Galactose metabolism - Georgenia phoenicis
KEGG pathway gpe00052
Organism: Georgenia phoenicis (Prokaryotes > Bacteria > Actinomycetota > Georgenia)
The steps and any description are KEGG's general ones. This genome's genes are matched to them by orthology.
Only part of this genome's gene assignments is listed here.
Class: Metabolism > Carbohydrate metabolism

Reactions:
* UDP-alpha-D-galactose <=> UDP-glucose. UDP-glucose <=> UDP-alpha-D-galactose (R00291, EC 5.1.3.2). Catalysed by UDP-glucose 4-epimerase: galE (AA0005_15730).
* D-Glucose 1-phosphate <=> alpha-D-Glucose 6-phosphate (R00959, EC 5.4.2.2). Catalysed by phosphoglucomutase: pgm (AA0005_01005).
